Anaplerotic Reactions in Agromyces subbeticus DSM 16689
Subsystem of EMBL GEMs Agromyces subbeticus DSM 16689, a genome-scale metabolic model of Agromyces subbeticus DSM 16689. It holds 5 reactions and 7 genes.
The model file names no subsystems; reactions are grouped by the subsystem or pathway that their identifiers have in BiGG, VMH, KEGG or MetaCyc, so a group may be only a fragment of its pathway.

- Isocitrate → Glyoxylate + Succinate in the cytosol. Isocitrate lyase (EC 4.1.3.1), encoded by WP_022891513.1.
- Acetyl-CoA + Glyoxylate + H2O → CoA + H+ + L-Malate in the cytosol. Malate synthase (EC 2.3.3.9), encoded by WP_022893046.1 or WP_084511895.1.
- H2O + Diphosphate → H+ + 2 Phosphate in the cytosol. Inorganic diphosphatase (EC 3.6.1.1), encoded by WP_022893709.1 or WP_022894203.1 or WP_022894286.1.
- H2O + Inorganic triphosphate → H+ + Phosphate + Diphosphate in the cytosol. Inorganic triphosphatase (EC 3.6.1.25), encoded by WP_022894203.1 or WP_022894286.1.
- ATP + Oxaloacetate → ADP + CO2 + Phosphoenolpyruvate in the cytosol. Phosphoenolpyruvate carboxykinase (EC 4.1.1.49), encoded by WP_026482382.1.

Genes: WP_022891513.1, WP_022893046.1, WP_084511895.1, WP_022893709.1, WP_022894203.1, WP_022894286.1, WP_026482382.1